LPS lipid A biosynthesis in Halopseudomonas phragmitis

Class: Bacterial outer membrane biogenesis. Proteins placed by automatic annotation (unreviewed entries).

Member: glucosamine-1-phosphate N-acetyltransferase (EC 2.3.1.157); UDP-N-acetylglucosamine diphosphorylase (EC 2.7.7.23). Genes: glmU (BVH74_04815, A0A1V0B2F9)
  alpha-D-glucosamine 1-phosphate + acetyl-CoA = N-acetyl-alpha-D-glucosamine 1-phosphate + CoA + H(+) [RHEA:13725]
  N-acetyl-alpha-D-glucosamine 1-phosphate + UTP + H(+) = UDP-N-acetyl-alpha-D-glucosamine + diphosphate [RHEA:13509]
Member: UDP-3-O-(3-hydroxymyristoyl)glucosamine N-acyltransferase (EC 2.3.1.191). Genes: lpxD (BVH74_00190, A0A1V0B083)
  a UDP-3-O-[(3R)-3-hydroxyacyl]-alpha-D-glucosamine + a (3R)-hydroxyacyl-[ACP] = a UDP-2-N,3-O-bis[(3R)-3-hydroxyacyl]-alpha-D-glucosamine + holo-[ACP] + H(+) [RHEA:53836]
Member: lipid-A-disaccharide synthase (EC 2.4.1.182). Genes: lpxB (BVH74_00175, A0A1V0B006)
  a lipid X + a UDP-2-N,3-O-bis[(3R)-3-hydroxyacyl]-alpha-D-glucosamine = a lipid A disaccharide + UDP + H(+) [RHEA:67828]
